Exchange/demand reaction in Collinsella aerofaciens ERR2230122
Subsystem of AGORA2 Collinsella aerofaciens ERR2230122, a genome-scale metabolic model of Collinsella aerofaciens ERR2230122, version 2.01. It holds 124 reactions and 104 genes.

- ATP + H2O -> ADP + H+ + phosphate in the cytosol. Demand for ATP, Cytosolic, no gene assigned.
- -> DNA replication in the cytosol. DNA replication, encoded by ERR2230122.contigs.RAST.CDS.1973 and ERR2230122.contigs.RAST.CDS.895 and ERR2230122.contigs.RAST.CDS.1193 and ERR2230122.contigs.RAST.CDS.314 and unknown gene and ERR2230122.contigs.RAST.CDS.367 and ERR2230122.contigs.RAST.CDS.1705 and ERR2230122.contigs.RAST.CDS.328 and ERR2230122.contigs.RAST.CDS.363 and ERR2230122.contigs.RAST.CDS.267 and ERR2230122.contigs.RAST.CDS.1192 and ERR2230122.contigs.RAST.CDS.1908 and ERR2230122.contigs.RAST.CDS.1612 and unknown gene and ERR2230122.contigs.RAST.CDS.1972 and ERR2230122.contigs.RAST.CDS.968 and ERR2230122.contigs.RAST.CDS.670 and ERR2230122.contigs.RAST.CDS.331 and ERR2230122.contigs.RAST.CDS.364 and unknown gene and ERR2230122.contigs.RAST.CDS.1428 and ERR2230122.contigs.RAST.CDS.368 and ERR2230122.contigs.RAST.CDS.377.
- -> Protein biosynthesis in the cytosol. Protein biosynthesis, encoded by ERR2230122.contigs.RAST.CDS.1644 and ERR2230122.contigs.RAST.CDS.967 and ERR2230122.contigs.RAST.CDS.818 and ERR2230122.contigs.RAST.CDS.758 and ERR2230122.contigs.RAST.CDS.816 and ERR2230122.contigs.RAST.CDS.1875 and ERR2230122.contigs.RAST.CDS.1714 and ERR2230122.contigs.RAST.CDS.522 and unknown gene and ERR2230122.contigs.RAST.CDS.197 and ERR2230122.contigs.RAST.CDS.814 and ERR2230122.contigs.RAST.CDS.845 and ERR2230122.contigs.RAST.CDS.773 and ERR2230122.contigs.RAST.CDS.768 and ERR2230122.contigs.RAST.CDS.425 and ERR2230122.contigs.RAST.CDS.1921 and ERR2230122.contigs.RAST.CDS.813 and ERR2230122.contigs.RAST.CDS.181 and ERR2230122.contigs.RAST.CDS.169 and ERR2230122.contigs.RAST.CDS.855 and ERR2230122.contigs.RAST.CDS.1866 and ERR2230122.contigs.RAST.CDS.771 and ERR2230122.contigs.RAST.CDS.1725 and ERR2230122.contigs.RAST.CDS.1872 and ERR2230122.contigs.RAST.CDS.426 and ERR2230122.contigs.RAST.CDS.821 and ERR2230122.contigs.RAST.CDS.836 and ERR2230122.contigs.RAST.CDS.1631 and ERR2230122.contigs.RAST.CDS.760 and ERR2230122.contigs.RAST.CDS.574 and ERR2230122.contigs.RAST.CDS.775 and ERR2230122.contigs.RAST.CDS.1633 and ERR2230122.contigs.RAST.CDS.378 and ERR2230122.contigs.RAST.CDS.1859 and ERR2230122.contigs.RAST.CDS.810 and ERR2230122.contigs.RAST.CDS.820 and ERR2230122.contigs.RAST.CDS.815 and ERR2230122.contigs.RAST.CDS.1106 and ERR2230122.contigs.RAST.CDS.752 and ERR2230122.contigs.RAST.CDS.1909 and ERR2230122.contigs.RAST.CDS.819 and ERR2230122.contigs.RAST.CDS.1882 and ERR2230122.contigs.RAST.CDS.772 and ERR2230122.contigs.RAST.CDS.1632 and ERR2230122.contigs.RAST.CDS.1871 and ERR2230122.contigs.RAST.CDS.887 and (ERR2230122.contigs.RAST.CDS.376 or ERR2230122.contigs.RAST.CDS.67) and ERR2230122.contigs.RAST.CDS.770 and ERR2230122.contigs.RAST.CDS.1860 and unknown gene and ERR2230122.contigs.RAST.CDS.811 and ERR2230122.contigs.RAST.CDS.1372 and ERR2230122.contigs.RAST.CDS.903 and ERR2230122.contigs.RAST.CDS.812 and ERR2230122.contigs.RAST.CDS.521 and ERR2230122.contigs.RAST.CDS.970 and ERR2230122.contigs.RAST.CDS.839 and ERR2230122.contigs.RAST.CDS.546 and ERR2230122.contigs.RAST.CDS.915 and ERR2230122.contigs.RAST.CDS.1564 and ERR2230122.contigs.RAST.CDS.763 and ERR2230122.contigs.RAST.CDS.361 and ERR2230122.contigs.RAST.CDS.554 and ERR2230122.contigs.RAST.CDS.173 and ERR2230122.contigs.RAST.CDS.674 and ERR2230122.contigs.RAST.CDS.761 and ERR2230122.contigs.RAST.CDS.1643 and ERR2230122.contigs.RAST.CDS.1571 and ERR2230122.contigs.RAST.CDS.838 and ERR2230122.contigs.RAST.CDS.1895 and ERR2230122.contigs.RAST.CDS.774 and ERR2230122.contigs.RAST.CDS.844 and ERR2230122.contigs.RAST.CDS.379 and ERR2230122.contigs.RAST.CDS.817 and ERR2230122.contigs.RAST.CDS.762 and ERR2230122.contigs.RAST.CDS.769 and ERR2230122.contigs.RAST.CDS.1588.
- -> RNA transcription in the cytosol. RNA transcription, encoded by ERR2230122.contigs.RAST.CDS.759 and ERR2230122.contigs.RAST.CDS.896 and unknown gene and ERR2230122.contigs.RAST.CDS.842 and unknown genes and ERR2230122.contigs.RAST.CDS.889 and ERR2230122.contigs.RAST.CDS.935 and ERR2230122.contigs.RAST.CDS.1869 and ERR2230122.contigs.RAST.CDS.671 and unknown genes and ERR2230122.contigs.RAST.CDS.841.
Boundary reactions, cytosol, leaves the system: 4-Hydroxy-benzyl alcohol; 5-deoxyribose; 5-Methylthio-D-ribose; teichuronic acid (GlcA + GalNac, 45 repeating unit).
Boundary reactions, cytosol, both ways: 4,5-dihydroxy-2,3-pentanedione; Produced biomass; Peptidoglycan polymer (n-1 subunits).
Boundary reactions, extracellular space, both ways: meso-2,6-Diaminoheptanedioate; 2-Dehydro-3-deoxy-D-gluconate; 4-Aminobenzoate; Acetate; Acetaldehyde; N-acetyl-D-glucosamine; N-acetylneuraminate; Adenine; Adenosylcobalamin; L-alanine; L-alanyl-L-aspartate; L-alanyl-L-glutamine; L-alanyl-L-glutamate; L-alanylglycine; L-alanyl-L-histidine; L-alanyl-L-leucine; L-alanyl-L-threonine; Amylopectin, 900 repeat units; L-arabinose; Arbutin; L-arginine; L-asparagine; L-aspartate; Biotin; calcium(2+); Cob(I)alamin; Cob(II)alamin; Cadmium; L-cysteinylglycine; Chloride; Carbon dioxide; Co2+; Cu2+; L-cysteine; Ethanol; Fe2+; Fe3+; Folate; Formate; D-Fructose; D-Galactose; galactitol; D-Glucosamine; D-glucose; L-glutamine; L-glutamate; Glycine; Glycyl-L-asparagine; Glycyl-L-aspartate; Glycerol; Gly-Cys; Glycyl-L-glutamine; Glycyl-L-glutamate; Glycylleucine; Glycyl-L-methionine; Glycylphenylalanine; Glycylproline; Glycyl-L-tyrosine; Guanine; proton; Hydrogen; Water; Hydrogen sulfide; Hg2+; Hypoxanthine; L-isoleucine; Chicory inulin; potassium; D-lactate; L-lactate; Lactose; L-leucine; L-lysine; Maltose; maltotriose; D-Mannose; L-methionine; L-methionyl-L-alanine; magnesium; Mn2+; D-Mannitol; Menaquinone 7; Sodium; Nicotinate; Ammonium; Nitrate; O2; Ornithine; Lead; Protoheme; hydrogenphosphate; (R)-Pantothenate; Diphosphate; L-proline; Pyridoxamine; Pyridoxine; Riboflavin; Salicin; D-glucitol; L-serine; sulfate; Spermidine; Succinate; Sucrose; Taurine; Thiamin; L-threonine; Trehalose; L-tryptophan; uracil; L-valine; Xanthine; Zinc.